Vesicle trafficking > Golgi-ER retrograde trafficking > protein cargo receptor activities > membrane protein cargo receptor (RER1)
Schrenkiella parvula, MapMan bin assignment (PLAZA 5.0)

Identifier: 22.2.2.5
Parent bin: Vesicle trafficking > Golgi-ER retrograde trafficking > protein cargo receptor activities

Genes assigned to this bin (5):
- Sp7g34900
- Sp3g31650
- Sp4g02310
- Sp7g36620
- Sp4g00760
